RNA processing > RNA 3'-end processing > mRNA polyadenylation > Cleavage and Polyadenylation Specificity Factor (CPSF) complex > component Pfs2/FY
Solanum lycopersicum, MapMan bin assignment (PLAZA 5.0)

Identifier: 16.3.1.2.7
Parent bin: RNA processing > RNA 3'-end processing > mRNA polyadenylation > Cleavage and Polyadenylation Specificity Factor (CPSF) complex

Genes assigned to this bin (1):
- Solyc08g067040.4
